L-proline biosynthesis in Brachypteracias leptosomus

Class: Amino-acid biosynthesis. Proteins placed by automatic annotation (unreviewed entries).

Sub-pathway: L-glutamate 5-semialdehyde from L-glutamate
Step 2 of 2: glutamate-5-semialdehyde dehydrogenase (EC 1.2.1.41); glutamate 5-kinase (EC 2.7.2.11). Genes: Aldh18a1 (BRALEP_R03923, A0A7L2VNR5)
  L-glutamate 5-semialdehyde + phosphate + NADP(+) = L-glutamyl 5-phosphate + NADPH + H(+) [RHEA:19541]
  L-glutamate + ATP = L-glutamyl 5-phosphate + ADP [RHEA:14877]

Sub-pathway: L-glutamate 5-semialdehyde from L-ornithine
Step 1 of 1: ornithine aminotransferase (EC 2.6.1.13). Genes: Oat (BRALEP_R02911, A0A7L2VQ64)
  a 2-oxocarboxylate + L-ornithine = L-glutamate 5-semialdehyde + an L-alpha-amino acid [RHEA:13877]
  L-ornithine + 2-oxoglutarate = L-glutamate 5-semialdehyde + L-glutamate [RHEA:25160]

Sub-pathway: L-proline from L-glutamate 5-semialdehyde
Step 1 of 1: pyrroline-5-carboxylate reductase (EC 1.5.1.2). Genes: Pycr2 (BRALEP_R08798, A0A7L2VPV4), Pycr3 (BRALEP_R05425, A0A7L2VZR0)
  L-proline + NADP(+) = (S)-1-pyrroline-5-carboxylate + NADPH + 2 H(+) [RHEA:14109]
  L-proline + NAD(+) = (S)-1-pyrroline-5-carboxylate + NADH + 2 H(+) [RHEA:14105]
